MapMan bin: Cytoskeleton organisation > microtubular network
Species: Zea mays
Database: MapMan bin assignment (PLAZA 5.0)
Identifier: 20.1
Parent bin: Cytoskeleton organisation
Child terms with annotated genes: Cytoskeleton organisation > microtubular network > alpha-beta-Tubulin heterodimer (19); Cytoskeleton organisation > microtubular network > microtubule Tubulin heterodimer formation (21); Cytoskeleton organisation > microtubular network > Kinesin microtubule-based motor protein activities (64); Cytoskeleton organisation > microtubular network > microtubule dynamics (42)

Cytoskeleton organisation > microtubular network > alpha-beta-Tubulin heterodimer (19):
- LOC100273658 (beta tubulin1)
- LOC542417 (beta tubulin 4)
- LOC542248 (alpha tubulin 5)
- LOC100383576 (Tubulin beta-4 chain)
- TUBA2_0
- LOC103629648 (tubulin beta-7 chain-like)
- LOC542395 (Alpha-tubulin 3)
- LOC542418 (beta-5 tubulin)
- LOC103625832 (tubulin beta-7 chain)
- LOC542416 (beta tubulin 3)
- LOC542705 (beta tubulin 7)
- LOC100037751 (tubulin alpha-1 chain-like)
- LOC100502086 (uncharacterized LOC100502086)
- TUBB2 (Tubulin beta-2 chain)
- LOC100382290 (beta tubulin6)
- LOC542582 (alpha tubulin 6)
- LOC100381303 (tubulin alpha-3 chain)
- LOC542239 (beta-6 tubulin)
- LOC100272336 (uncharacterized LOC100272336)

Cytoskeleton organisation > microtubular network > microtubule Tubulin heterodimer formation (21):
- Zm00001eb115010
- LOC100501140 (AUGMIN subunit 5)
- LOC100383327 (uncharacterized LOC100383327)
- LOC542639 (AUGMIN subunit 7)
- LOC100381625 (Gamma-tubulin complex component 4)
- LOC100191214 (AUGMIN subunit 2)
- LOC542424 (gamma-tubulin)
- LOC100273012 (uncharacterized LOC100273012)
- Zm00001eb314430
- Zm00001eb043190
- LOC100278461 (uncharacterized LOC100278461)
- LOC100277574 (AUGMIN subunit 1)
- LOC100279786 (uncharacterized LOC100279786)
- LOC100191747 (uncharacterized LOC100191747)
- LOC100274060 (uncharacterized LOC100274060)
- LOC103644263 (mitotic-spindle organizing protein 1A)
- LOC103632036 (AUGMIN subunit 3)
- LOC100193469 (uncharacterized LOC100193469)
- LOC542436 (gamma-tubulin 1)
- LOC103641966 (uncharacterized LOC103641966)
- LOC100381487 (uncharacterized LOC100381487)

Cytoskeleton organisation > microtubular network > Kinesin microtubule-based motor protein activities (64):
LOC100126902, LOC100191898, LOC100193412, LOC100193748, LOC100193929, LOC100194298, LOC100272304, LOC100272566, LOC100273492, LOC100278444, LOC100278551, LOC100280257, LOC100280432, LOC100285120, LOC100285143, LOC100302578, LOC100304245, LOC100381510, LOC100381956, LOC100382371, LOC100383902, LOC100384084, LOC100384406, LOC100501407, LOC100502013,
LOC103625706, LOC103627062, LOC103627710, LOC103627713, LOC103628977, LOC103630746, LOC103631734, LOC103632344, LOC103633079, LOC103634473, LOC103635484, LOC103635760, LOC103638112, LOC103639240, LOC103642170, LOC103643373, LOC103644012, LOC103645796, LOC103646141, LOC103646439, LOC103648200, LOC103649672, LOC103650262, LOC103651216, LOC103652124,
LOC103652735, LOC103655001, LOC541857, LOC541858, LOC541859, LOC541860, LOC541861, LOC541863, LOC541864, LOC542638, LOC606399, Zm00001eb064560, Zm00001eb313020, Zm00001eb371130

Cytoskeleton organisation > microtubular network > microtubule dynamics (42):
- LOC100501637 (uncharacterized LOC100501637)
- Zm00001eb031480
- LOC100285787 (WDL1)
- LOC100191142 (seed specific protein Bn15D14A)
- LOC100383401 (uncharacterized LOC100383401)
- LOC103630759 (protein CHUP1, chloroplastic)
- LOC100193912 (uncharacterized LOC100193912)
- LOC100279842 (uncharacterized LOC100279842)
- LOC100282235 (uncharacterized LOC100282235)
- LOC100273527 (pherophorin like protein)
- LOC100192097 (uncharacterized LOC100192097)
- LOC100383525 (putative DUF869 domain containing family protein)
- Zm00001eb293500
- Zm00001eb341480
- LOC100284611 (uncharacterized LOC100284611)
- LOC100282810 (seed specific protein Bn15D14A)
- Zm00001eb108180
- LOC103654555 (filament-like plant protein 3)
- LOC100193571 (uncharacterized LOC100193571)
- LOC100283624 (uncharacterized LOC100283624)
- Zm00001eb131400
- LOC100272884 (uncharacterized LOC100272884)
- LOC109943164 (filament-like plant protein 1)
- LOC100272391 (uncharacterized LOC100272391)
- LOC103647707 (uncharacterized LOC103647707)
- LOC103631794 (uncharacterized LOC103631794)
- Zm00001eb364030
- LOC100275431 (uncharacterized LOC100275431)
- LOC100304261 (Protein WVD2-like 5)
- LOC100283540 (seed specific protein Bn15D14A)
- LOC100191399 (uncharacterized LOC100191399)
- LOC100279501 (uncharacterized LOC100279501)
- LOC103655464 (NPL4-like protein 1)
- LOC103647714 (microtubule-associated protein SPIRAL2-like)
- LOC103627561 (uncharacterized LOC103627561)
- LOC100282106 (seed specific protein1)
- LOC100283951 (nitrilase-associated protein)
- Zm00001eb020110
- LOC103633238 (TORTIFOLIA1-like protein 1)
- LOC100382194 (Protein WVD2-like 5)
- LOC100281623 (uncharacterized LOC100281623)
- LOC100282364 (nitrilase-associated protein)
